Organism: Oropetium thomaeum
Source: MapMan bin assignment (PLAZA 5.0)

Genes assigned to this bin (1):
- Ot_Chr2_g05905

MapMan bin: RNA processing > messenger ribonucleoparticle (mRNP) export > TREX/THO mRNP trafficking complex > THO subcomplex > component THOC6
Identifier: 16.10.1.1.5
Parent bin: RNA processing > messenger ribonucleoparticle (mRNP) export > TREX/THO mRNP trafficking complex > THO subcomplex
